MapMan bin: Redox homeostasis > enzymatic reactive oxygen scavenging > superoxide dismutase activities > copper/zinc superoxide dismutase (CSD)
Species: Cenchrus purpureus
Database: MapMan bin assignment (PLAZA 5.0)
Identifier: 10.2.1.3
Parent bin: Redox homeostasis > enzymatic reactive oxygen scavenging > superoxide dismutase activities

Genes assigned to this bin (9):
GWHGAORA005884, GWHGAORA006012, GWHGAORA012373, GWHGAORA026759, GWHGAORA027549, GWHGAORA037324, GWHGAORA049876, GWHGAORA055083, GWHGAORA055976
